Type IVB secretion/DNA transfer system in Thaumasiovibrio subtropicus C4V358

Genome GCF_019703835.1 (Gammaproteobacteria); 1 of 7 orthologous groups present.

- DotG, Type IVB secretion/DNA transfer system protein DotG/IcmE, contains pentapeptide repeats (COG1357): TSUB_RS06135 (WP_087017873.1, 325 aa), TSUB_RS07805 (WP_087024429.1, 139 aa), TSUB_RS19305 (WP_087016928.1, 218 aa), TSUB_RS19705 (WP_087021139.1, 199 aa)
Not found in this genome: DotC (COG6034), DotD (COG6035), DotE (COG6036), DotF (COG6037), DotH (COG6038), DotN (COG6039)
